Upstream protein: BIRC6
Organism: Homo sapiens
Modification: phosphorylation
Evidence: text mining, prediction, high-throughput screens or automatic expansion of pathway diagrams; not curated as such by hand; the effect may be indirect
Protein name: Dual E2 ubiquitin-conjugating enzyme/E3 ubiquitin-protein ligase BIRC6

Proteins and sites reported downstream:
1. BIRC6: Ser480 [Sparser; PMID 28520795]